Galactose metabolism in Anseranas semipalmata

Class: Carbohydrate metabolism. Proteins placed by automatic annotation (unreviewed entries).

Member: aldose 1-epimerase (EC 5.1.3.3). Genes: Galm (ANSSEM_R06318, A0A7K9VQJ1)
  alpha-D-glucose = beta-D-glucose [RHEA:10264]
  alpha-D-galactose = beta-D-galactose [RHEA:28675]
Member: UDP-glucose 4-epimerase (EC 5.1.3.2); UDP-N-acetylglucosamine 4-epimerase (EC 5.1.3.7). Genes: Gale (ANSSEM_R13564, A0A7K9V3T8)
  UDP-alpha-D-glucose = UDP-alpha-D-galactose [RHEA:22168]
  UDP-N-acetyl-alpha-D-glucosamine = UDP-N-acetyl-alpha-D-galactosamine [RHEA:20517]
